Chorismate biosynthesis in Acinetobacter gyllenbergii CIP 110306 = MTCC 11365

Class: Metabolic intermediate biosynthesis. Proteins placed by automatic annotation (unreviewed entries).

Sub-pathway: chorismate from D-erythrose 4-phosphate and phosphoenolpyruvate
Step 1 of 7: 3-deoxy-7-phosphoheptulonate synthase (EC 2.5.1.54). Genes: F957_01912 (A0A829HI26), F957_01307 (A0A829HI96)
  D-erythrose 4-phosphate + phosphoenolpyruvate + H2O = 7-phospho-2-dehydro-3-deoxy-D-arabino-heptonate + phosphate [RHEA:14717]
Step 2 of 7: 3-dehydroquinate synthase (EC 4.2.3.4). Genes: aroB (F957_00393, A0A829HNN1)
  7-phospho-2-dehydro-3-deoxy-D-arabino-heptonate = 3-dehydroquinate + phosphate [RHEA:21968]
Step 3 of 7: 3-dehydroquinate dehydratase (EC 4.2.1.10). Genes: aroQ (F957_01193, A0A829HJL8), aroD (F957_01952, A0A829HJS8)
  3-dehydroquinate = 3-dehydroshikimate + H2O [RHEA:21096]
Step 4 of 7: shikimate dehydrogenase (NADP(+)) (EC 1.1.1.25). Genes: aroE (F957_00480, A0A829HPC9)
  shikimate + NADP(+) = 3-dehydroshikimate + NADPH + H(+) [RHEA:17737]
Step 5 of 7: shikimate kinase (EC 2.7.1.71). Genes: aroK (F957_00392, A0A829HM64)
  shikimate + ATP = 3-phosphoshikimate + ADP + H(+) [RHEA:13121]
Step 6 of 7: 3-phosphoshikimate 1-carboxyvinyltransferase (EC 2.5.1.19). Genes: aroA (F957_01790, A0A829HIF0)
  3-phosphoshikimate + phosphoenolpyruvate = 5-O-(1-carboxyvinyl)-3-phosphoshikimate + phosphate [RHEA:21256]
Step 7 of 7: chorismate synthase (EC 4.2.3.5). Genes: aroC (F957_01351, A0A829HLW0)
  5-O-(1-carboxyvinyl)-3-phosphoshikimate = chorismate + phosphate [RHEA:21020]
